# Glyoxylate and dicarboxylate metabolism - Theropithecus gelada (gelada)
KEGG pathway tge00630
Organism: Theropithecus gelada (gelada) (Eukaryotes > Animals > Mammals > Primates)
The steps and any description are KEGG's general ones. This genome's genes are matched to them by orthology.
Class: Metabolism > Carbohydrate metabolism

Propanoyl-CoA metabolism, propanoyl-CoA => succinyl-CoA (module M00741, complete in this genome)
1. Propanoyl-CoA => (S)-Methylmalonyl-CoA. ATP + Propanoyl-CoA + HCO3- <=> ADP + Orthophosphate + (S)-Methylmalonyl-CoA (R01859, EC 6.4.1.3). Catalysed by propionyl-CoA carboxylase alpha subunit: PCCA (112610664); propionyl-CoA carboxylase beta subunit: PCCB (112618698).
2. (S)-Methylmalonyl-CoA => (R)-Methylmalonyl-CoA. (R)-Methylmalonyl-CoA <=> (S)-Methylmalonyl-CoA (R02765, EC 5.1.99.1). Catalysed by methylmalonyl-CoA/ethylmalonyl-CoA epimerase: MCEE (112604707).
3. (R)-Methylmalonyl-CoA <=> Succinyl-CoA (R00833, EC 5.4.99.2). Catalysed by methylmalonyl-CoA mutase: MMUT (112622703).

Photorespiration (module M00532, partly present)
1. D-Ribulose 1,5-bisphosphate => 2-Phosphoglycolate + 3-Phospho-D-glycerate. Reaction R03140. No gene is listed for this step.
2. 2-Phosphoglycolate => Glycolate. 2-Phosphoglycolate + H2O <=> Glycolate + Orthophosphate (R01334, EC 3.1.3.18). Catalysed by phosphoglycolate phosphatase: PGP (112613804).
3. Glycolate + Oxygen <=> Glyoxylate + Hydrogen peroxide (R00475, EC 1.1.3.15). Catalysed by (S)-2-hydroxy-acid oxidase: HAO2 (112631872), HAO1 (112633285).
4. Hydrogen peroxide => Oxygen. 2 Hydrogen peroxide <=> Oxygen + 2 H2O (R00009, EC 1.11.1.6). Catalysed by catalase: CAT (112606197).
5. From the product of step 3: Glyoxylate + L-Glutamate => 2-Oxoglutarate + Glycine. Glycine + 2-Oxoglutarate <=> Glyoxylate + L-Glutamate (R00372, EC 2.6.1.44). Catalysed by alanine-glyoxylate transaminase / (R)-3-amino-2-methylpropionate-pyruvate transaminase: AGXT2 (112626357); alanine-glyoxylate transaminase / serine-glyoxylate transaminase / serine-pyruvate transaminase: AGXT (112636238).
Alternative to step 5: Glyoxylate => Glycine. L-Alanine + Glyoxylate <=> Pyruvate + Glycine (R00369, EC 2.6.1.44). Catalysed by alanine-glyoxylate transaminase / (R)-3-amino-2-methylpropionate-pyruvate transaminase: AGXT2; alanine-glyoxylate transaminase / serine-glyoxylate transaminase / serine-pyruvate transaminase: AGXT.
6. Glycine => L-Serine. 5,10-Methylenetetrahydrofolate + Glycine + H2O <=> Tetrahydrofolate + L-Serine (R00945, EC 2.1.2.1). Catalysed by glycine hydroxymethyltransferase: SHMT1 (112609197), SHMT2 (112634796).
7. L-Serine + Glyoxylate <=> Hydroxypyruvate + Glycine (R00588, EC 2.6.1.45). Catalysed by alanine-glyoxylate transaminase / serine-glyoxylate transaminase / serine-pyruvate transaminase: AGXT.
8. Hydroxypyruvate => D-Glycerate. D-Glycerate + NAD+ <=> Hydroxypyruvate + NADH + H+ (R01388, EC 1.1.1.81). Catalysed by glyoxylate/hydroxypyruvate reductase: GRHPR (112607863). Alternatively: D-Glycerate + NADP+ <=> Hydroxypyruvate + NADPH + H+ (R01392, EC 1.1.1.79, 1.1.1.81). Catalysed by glyoxylate/hydroxypyruvate reductase: GRHPR.
9. D-Glycerate => 3-Phospho-D-glycerate. Reaction R01514. No gene is listed for this step.
10. From the product of step 7: Glycine => Ammonia. Glycine + Tetrahydrofolate + NAD+ <=> 5,10-Methylenetetrahydrofolate + Ammonia + CO2 + NADH + H+ (R01221, EC 1.4.1.27). Catalysed by glycine cleavage system P protein (glycine dehydrogenase): GLDC (112607963); dihydrolipoyl dehydrogenase: DLD (112620168); glycine cleavage system T protein (aminomethyltransferase): AMT (112612260).

Glyoxylate cycle (module M00012, partly present)
1. Acetyl-CoA + Oxaloacetate <=> Citrate. Citrate + CoA <=> Acetyl-CoA + H2O + Oxaloacetate (R00351, EC 2.3.3.1). Catalysed by citrate synthase: CS (112634335).
2. Citrate <=> cis-Aconitate. Citrate <=> cis-Aconitate + H2O (R01325, EC 4.2.1.3). Catalysed by aconitate hydratase: ACO1 (112607958), ACO2 (112632744).
3. cis-Aconitate <=> Isocitrate. Isocitrate <=> cis-Aconitate + H2O (R01900, EC 4.2.1.3). Catalysed by aconitate hydratase: ACO1, ACO2.
4. Isocitrate => Glyoxylate. Reaction R00479. No gene is listed for this step.
5. Acetyl-CoA + Glyoxylate => (S)-Malate. Reaction R00472 or R00473 then R10612. No gene is listed for this step.
6. (S)-Malate <=> Oxaloacetate. (S)-Malate + NAD+ <=> Oxaloacetate + NADH + H+ (R00342, EC 1.1.1.37). Catalysed by malate dehydrogenase: MDH1 (112604713); malate dehydrogenase: MDH2 (112620393).

Further reactions
Acetyl-CoA => Acetoacetyl-CoA. 2 Acetyl-CoA <=> CoA + Acetoacetyl-CoA (R00238, EC 2.3.1.9). Catalysed by acetyl-CoA C-acetyltransferase: ACAT1 (112607279), ACAT2 (112623671).
(2S)-Ethylmalonyl-CoA <=> (2R)-Ethylmalonyl-CoA (R09979, EC 5.1.99.1). Catalysed by methylmalonyl-CoA/ethylmalonyl-CoA epimerase: MCEE.
Glycolate <=> Glyoxylate. Glycolate + NADP+ <=> Glyoxylate + NADPH + H+ (R00465, EC 1.1.1.79). Catalysed by glyoxylate/hydroxypyruvate reductase: GRHPR.
L-Glutamate => L-Glutamine. ATP + L-Glutamate + Ammonia <=> ADP + Orthophosphate + L-Glutamine (R00253, EC 6.3.1.2). Catalysed by glutamine synthetase: GLUL (112632665).
Hydroxypyruvate <=> 2-Hydroxy-3-oxopropanoate (R01394, EC 5.3.1.22). Catalysed by hydroxypyruvate isomerase: HYI (112630729).
D-Glycerate => 2-Phospho-D-glycerate. D-Glycerate + ATP <=> 2-Phospho-D-glycerate + ADP (R08572, EC 2.7.1.165). Catalysed by glycerate 2-kinase: GLYCTK (112619673).
Acetate => Acetyl-CoA. ATP + Acetate + CoA <=> AMP + Diphosphate + Acetyl-CoA (R00235, EC 6.2.1.1). Catalysed by acetyl-CoA synthetase: ACSS2 (112632703), ACSS1 (112633728).
4-Hydroxy-2-oxoglutarate <=> Pyruvate + Glyoxylate (R00470, EC 4.1.3.16). Catalysed by 4-hydroxy-2-oxoglutarate aldolase: HOGA1 (112631561).
N-Formylderivatives => Formate. L-Formylkynurenine + H2O <=> Formate + L-Kynurenine (R01959, EC 3.5.1.9). Catalysed by arylformamidase: AFMID (112610155).

Modules complete in this genome
Propanoyl-CoA metabolism, propanoyl-CoA => succinyl-CoA (M00741)
Glycine cleavage system (M00621)
